One subsystem of AGORA2 Alistipes shahii ERR2221376, a genome-scale metabolic model of Alistipes shahii ERR2221376, version 2.01: 5 reactions and 4 genes.

1. diaminopimelate epimerase, EC 5.1.1.7
   LL-2,6-Diaminoheptanedioate ⇌ meso-2,6-Diaminoheptanedioate  (cytosol)
   Genes: ERR2221376.contigs.RAST.CDS.959
   MetaNetX MNXR1432

2. diaminopimelate decarboxylase, EC 4.1.1.20
   meso-2,6-Diaminoheptanedioate + H+ → CO2 + L-lysine  (cytosol)
   Genes: ERR2221376.contigs.RAST.CDS.3577
   MetaNetX MNXR1430

3. Lysine 2,3-aminomutase (EC 5.4.3.2)
   L-lysine ⇌ (3S)-3,6-Diaminohexanoate  (cytosol)
   Genes: ERR2221376.contigs.RAST.CDS.2684
   MetaNetX MNXR3345

4. L-2-Amino-6-oxopimelate conversion to 2,3,4,5-Tetrahydrodipicolinate (spontaneous)
   L-2-Amino-6-oxopimelate → H2O + H+ + 2,3,4,5-Tetrahydrodipicolinate  (cytosol)
   MetaNetX MNXR15641

5. tetrahydrodipicolinate succinylase, EC 2.3.1.117
   H2O + Succinyl-CoA + 2,3,4,5-Tetrahydrodipicolinate → CoA + N-Succinyl-2-L-amino-6-oxoheptanedioate  (cytosol)
   Genes: ERR2221376.contigs.RAST.CDS.2628
   MetaNetX MNXR5036

Genes: ERR2221376.contigs.RAST.CDS.3577, ERR2221376.contigs.RAST.CDS.959, ERR2221376.contigs.RAST.CDS.2684, ERR2221376.contigs.RAST.CDS.2628

Subsystem: Lysine metabolism